# Autophagy - animal - Augochlora pura
KEGG pathway apur04140
Organism: Augochlora pura (Eukaryotes > Animals > Insects > Hymenoptera)
The steps and any description are KEGG's general ones. This genome's genes are matched to them by orthology.
Only part of this genome's gene assignments is listed here.
Class: Cellular Processes > Transport and catabolism

[Interactions and regulation (reference wiring, genes placed by orthology)]
Pten inhibits Phosphatidylinositol-3,4,5-trisphosphate by dephosphorylation.
Phosphatidylinositol-3,4,5-trisphosphate activates Pdk1.
Pdk1 activates Akt by phosphorylation.
Akt inhibits the complex of Gig + Tsc1 by phosphorylation.
The complex of Gig + Tsc1 inhibits Rheb.
Rheb activates the complex of Tor + Lst8.
The complex of Tor + Lst8 activates 144473648 [RPS6KB]/144474001 [RPS6KB].
The complex of Tor + Lst8 inhibits Atg1 and Atg13 by phosphorylation.
144473648 [RPS6KB]/144474001 [RPS6KB] indirectly inhibits Chico.
Chico activates Pi3k92e.
Pi3k92e activates Phosphatidylinositol-3,4,5-trisphosphate by phosphorylation.
Atg13 activates Atg9, Atg14 and 144477497 [VMP1].
Atg13 binds Atg101.
144477497 [VMP1] activates Atg6.
Atg6 activates Pi3k59f.
Pi3k59f activates 1-Phosphatidyl-D-myo-inositol by phosphorylation.
Atg14 binds Atg6.
Atg1 activates Atg2, Atg13 and Atg6 by phosphorylation.
Atg1 activates Atg14.
Atg1 binds Atg101.
Atg2 binds Atg18a.
Ras85d/Ras64b/144478748 [MRAS] indirectly activates Pdk1.
Dsor1 activates Rl by phosphorylation.
Rl activates the complex of Gig + Tsc1 by phosphorylation.
Mts inhibits Atg1 by dephosphorylation.
Rab8 binds GDP.
Rab8 binds GTP.
The complex of Raga-b + Ragc-d activates the complex of Tor + Lst8.
Lst8 binds Tor.
Lkb1 activates Ampkalpha by phosphorylation.
Ampkalpha activates the complex of Gig + Tsc1 by phosphorylation.
144470592 [MAP3K7] activates Ampkalpha by phosphorylation.
Pka-c1/144472679 [PKA] inhibits Ampkalpha, Atg1, Atg13 and Atg8a/144475554 [MAP1LC] by phosphorylation.
144472744 [ITPR1] inhibits Atg6.
144478916 [TRAF6] activates Atg1 by ubiquitination.
144474753 [SUPT20H] activates Atg9.
Endob activates Atg9.
144473606 [DAPK] activates Atg6 by phosphorylation.
Rubicon indirectly inhibits Pi3k59f.
Edtp inhibits 1-Phosphatidyl-1D-myo-inositol 3-phosphate by dephosphorylation.
1-Phosphatidyl-1D-myo-inositol 3-phosphate activates Atg18a.
Atg5 activates Atg3.
Atg5 indirectly activates Atg8a/144475554 [MAP1LC].
Atg3 activates Atg8a/144475554 [MAP1LC].
Atg4b/Atg4a activates Atg8a/144475554 [MAP1LC].
Phosphatidylethanolamine binds Atg8a/144475554 [MAP1LC].
Atg8a/144475554 [MAP1LC] binds Bchs.
Bchs binds Rpl40/Rps27a/Ubi-p63e.
Ykt6 binds Snap29.
Snap29 binds Syx7.
Atg8a/144475554 [MAP1LC] binds Vps11 group (Vps11, Dor, Car, Vps39, Lt) and Bruce.
Vps11 group binds Rab7.

[Genes]
Pi3k59f (144478326): phosphatidylinositol 3-kinase [K00914; EC 2.7.1.137]
Pi3k92e (144475313): phosphatidylinositol-4,5-bisphosphate 3-kinase catalytic subunit alpha/beta/delta [K00922; EC 2.7.1.153]
Pten (144474338): phosphatidylinositol-3,4,5-trisphosphate 3-phosphatase and dual-specificity protein phosphatase PTEN [K01110; EC 3.1.3.16, 3.1.3.48, 3.1.3.67]
Rpl40 (144469996): ubiquitin-large subunit ribosomal protein L40e [K02927]
Rps27a (144470789): ubiquitin-small subunit ribosomal protein S27Ae [K02977]
144478916: TNF receptor-associated factor 6 [K03175; EC 2.3.2.27]
Eif2alpha (144470158): translation initiation factor 2 subunit 1 [K03237]
144472679: protein kinase A [K04345; EC 2.7.11.11]
Pka-c1 (144476328): protein kinase A [K04345; EC 2.7.11.11]
Dsor1 (144471798): mitogen-activated protein kinase kinase 1 [K04368; EC 2.7.12.2]
Rl (144473999): mitogen-activated protein kinase 1/3 [K04371; EC 2.7.11.24]
Mts (144472107): serine/threonine-protein phosphatase 2A catalytic subunit [K04382; EC 3.1.3.16]
144470592: mitogen-activated protein kinase kinase kinase 7 [K04427; EC 2.7.11.25]
Akt (144474778): RAC serine/threonine-protein kinase [K04456; EC 2.7.11.1]
144473648: ribosomal protein S6 kinase beta-1 isoform X1 [K04688; EC 2.7.11.1]
144474001: ribosomal protein S6 kinase beta-1 [K04688; EC 2.7.11.1]
144472744: inositol 1,4,5-triphosphate receptor type 1 [K04958]
Ikkepsilon (144476486): TANK-binding kinase 1 [K05410; EC 2.7.11.10]
Pdk1 (144472097): 3-phosphoinositide dependent protein kinase-1 [K06276; EC 2.7.11.1]
Ampkalpha (144468503): 5'-AMP-activated protein kinase, catalytic alpha subunit [K07198; EC 2.7.11.31]
Tor (144475262): serine/threonine-protein kinase mTOR [K07203; EC 2.7.11.1]
Tsc1 (144472163): tuberous sclerosis 1 [K07206]
Gig (144472218): tuberous sclerosis 2 [K07207]
Rheb (144473660): Ras homolog enriched in brain [K07208]
Lkb1 (144476709): serine/threonine-protein kinase 11 [K07298; EC 2.7.11.1]
Ras85d (144475594): GTPase KRas [K07827]
Ras64b (144472699): Ras-related protein R-Ras2 [K07830]
144478748: Ras-related protein M-Ras [K07831]
Rab1 (144468266): Ras-related protein Rab-1A [K07874]
Rab7 (144471570): Ras-related protein Rab-7A [K07897; EC 3.6.5.2]
Rab8 (144472917): Ras-related protein Rab-8A [K07901]
Lst8 (144468443): target of rapamycin complex subunit LST8 [K08266]
Atg1 (144474103): serine/threonine-protein kinase ULK2 [K08269; EC 2.7.11.1]
Atg13 (144468405): autophagy-related protein 13 [K08331]
Atg6 (144469016): beclin [K08334]
Atg5 (144474624): autophagy-related protein 5 [K08339]
Atg8a (144469438): GABA(A) receptor-associated protein [K08341]
Atg4b (144474961): cysteine protease ATG4 [K08342; EC 3.4.22.-]
Atg4a (144475875): cysteine protease ATG4 [K08342; EC 3.4.22.-]
Atg3 (144472879): ubiquitin-like-conjugating enzyme ATG3 [K08343]
Syx7 (144472330): syntaxin 7 [K08488]
Snap29 (144472610): synaptosomal-associated protein 29 [K08509]
Ykt6 (144473138): synaptobrevin homolog YKT6 [K08516]
Ubi-p63e (144476562): ubiquitin B/C [K08770]
144473606: death-associated protein kinase [K08803; EC 2.7.11.1]
Ire1 (144469333): serine/threonine-protein kinase/endoribonuclease IRE1 [K08852; EC 2.7.11.1, 3.1.26.-]
144475554: microtubule-associated protein 1 light chain [K10435]
Bruce (144468255): baculoviral IAP repeat-containing protein 6 (apollon) [K10586; EC 2.3.2.23]
Endob (144468700): endophilin-B1 [K11248]
Chico (144467601): insulin receptor substrate 1 [K16172]
Raga-b (144467991): Ras-related GTP-binding protein A/B [K16185]
Ragc-d (144471204): Ras-related GTP-binding protein C/D [K16186]
Atg14 (144470325): beclin 1-associated autophagy-related key regulator [K17889]
Atg2 (144468835): autophagy-related protein 2 [K17906]
Atg9 (144472882): autophagy-related protein 9 [K17907]
Atg18a (144470121): autophagy-related protein 18 [K17908]
Edtp (144469734): myotubularin-related protein 14 [K18086; EC 3.1.3.64, 3.1.3.95]
Rubicon (144474832): run domain Beclin-1 interacting and cysteine-rich containing protein [K19330]
Atg101 (144471246): autophagy-related protein 101 [K19730]
Vps11 (144468398): vacuolar protein sorting-associated protein 11 [K20179]
Dor (144468423): vacuolar protein sorting-associated protein 18 [K20181]
Car (144478366): vacuolar protein sorting-associated protein 33A [K20182]
Vps39 (144472350): Vam6/Vps39-like protein vacuolar protein sorting-associated protein 39 [K20183]
Lt (144469559): vacuolar protein sorting-associated protein 41 [K20184]
144474753: transcription factor SPT20 homolog [K21245]
144477497: vacuole membrane protein 1 [K21248]
Bchs (144476969): WD repeat and FYVE domain-containing protein 3 [K22262]
